Phospholipid metabolism in Vibrio caribbeanicus ATCC BAA-2122

Class: Lipid metabolism. Proteins placed by automatic annotation (unreviewed entries).

Member: acyl phosphate:glycerol-3-phosphate acyltransferase (EC 2.3.1.275). Genes: plsY (VIBC2010_01573, E3BLZ6)
  an acyl phosphate + sn-glycerol 3-phosphate = a 1-acyl-sn-glycero-3-phosphate + phosphate [RHEA:34075]
Member: phosphate acyltransferase (EC 2.3.1.274). Genes: plsX (VIBC2010_18299, E3BHT4)
  a fatty acyl-[ACP] + phosphate = an acyl phosphate + holo-[ACP] [RHEA:42292]
